L-alanine degradation via dehydrogenase pathway in Nocardia terpenica

Class: Amino-acid degradation. Proteins placed by automatic annotation (unreviewed entries).

Sub-pathway: NH(3) and pyruvate from L-alanine
Step 1 of 1: alanine dehydrogenase (EC 1.4.1.1). Genes: AWN90_03035 (A0A164KTM0)
  L-alanine + NAD(+) + H2O = pyruvate + NH4(+) + NADH + H(+) [RHEA:18405]
